Galactose metabolism - Amedibacterium intestinale JCM 30884
KEGG pathway aarg00052
Organism: Amedibacterium intestinale JCM 30884 (Prokaryotes > Bacteria > other Bacillota > Amedibacterium)
Genes are placed on KEGG's reference pathway by orthology. The organism may not use every step.
Class: Metabolism > Carbohydrate metabolism

## UDP-Galf biosynthesis, UDP-Glc => UDP-Galf (module M01004, complete in this genome)
1. UDP-glucose <=> UDP-alpha-D-galactose (R00291, EC 5.1.3.2). Catalysed by UDP-glucose 4-epimerase: galE (Aargi30884_24700).
2. UDP-alpha-D-galactose <=> UDP-alpha-D-galactofuranose (R00505, EC 5.4.99.9). Catalysed by UDP-galactopyranose mutase: Aargi30884_09990.

## Further reactions
  D-Tagatose 6-phosphate <=> D-Tagatose 1,6-bisphosphate. D-Tagatose 6-phosphate + ATP <=> D-Tagatose 1,6-bisphosphate + ADP (R03236, EC 2.7.1.11). Catalysed by 6-phosphofructokinase 1: pfkA (Aargi30884_02960).
  D-Tagatose 1,6-bisphosphate <=> Glycerone phosphate + D-Glyceraldehyde 3-phosphate (R01069, EC 4.1.2.40). Catalysed by D-tagatose-1,6-bisphosphate aldolase subunit GatZ/KbaZ: agaZ (Aargi30884_29550).
  D-Tagatose 6-phosphate <=> D-Tagatose 1,6-bisphosphate. CTP + D-Tagatose 6-phosphate <=> CDP + D-Tagatose 1,6-bisphosphate (R03237, EC 2.7.1.11). Catalysed by 6-phosphofructokinase 1: pfkA.
  D-Tagatose 6-phosphate <=> D-Tagatose 1,6-bisphosphate. UTP + D-Tagatose 6-phosphate <=> UDP + D-Tagatose 1,6-bisphosphate (R03238, EC 2.7.1.11). Catalysed by 6-phosphofructokinase 1: pfkA.
  D-Tagatose 6-phosphate <=> D-Tagatose 1,6-bisphosphate. ITP + D-Tagatose 6-phosphate <=> IDP + D-Tagatose 1,6-bisphosphate (R03239, EC 2.7.1.11). Catalysed by 6-phosphofructokinase 1: pfkA.
  alpha-D-Glucose <=> alpha-D-Glucose 6-phosphate. ATP + alpha-D-Glucose <=> ADP + alpha-D-Glucose 6-phosphate (R01786, EC 2.7.1.2). Catalysed by glucokinase: glcK_1 (Aargi30884_11820), Aargi30884_20430, glcK_3 (Aargi30884_22680), glcK_2 (Aargi30884_17830).
  D-Glucose 1-phosphate <=> alpha-D-Glucose 6-phosphate (R00959, EC 5.4.2.2). Catalysed by phosphoglucomutase: pgcA (Aargi30884_26800).
  N-Acetyl-D-galactosamine => N-Acetyl-D-galactosamine 6-phosphate. N-Acetyl-D-galactosamine + Protein N(pi)-phospho-L-histidine <=> N-Acetyl-D-galactosamine 6-phosphate + Protein histidine (R08366, EC 2.7.1.-). Catalysed by N-acetylgalactosamine PTS system EIIA component: Aargi30884_11750, Aargi30884_14290; N-acetylgalactosamine PTS system EIIB component: Aargi30884_14270; N-acetylgalactosamine PTS system EIIC component: Aargi30884_14260; N-acetylgalactosamine PTS system EIID component: Aargi30884_14250.
  D-Galactosamine 6-phosphate => D-Tagatose 6-phosphate. D-Galactosamine 6-phosphate + H2O <=> D-Tagatose 6-phosphate + Ammonia (R08365, EC 3.5.99.-). Catalysed by D-galactosamine 6-phosphate deaminase/isomerase: agaS (Aargi30884_14300).
  D-Galactosamine => D-Galactosamine 6-phosphate. D-Galactosamine + Protein N(pi)-phospho-L-histidine <=> D-Galactosamine 6-phosphate + Protein histidine (R08367, EC 2.7.1.-). Catalysed by N-acetylgalactosamine PTS system EIIA component: Aargi30884_11750, Aargi30884_14290; galactosamine PTS system EIIB component: Aargi30884_21200, Aargi30884_21240; galactosamine PTS system EIIC component: Aargi30884_21190; galactosamine PTS system EIID component: Aargi30884_21180.

## Modules complete in this genome
  UDP-Galf biosynthesis, UDP-Glc => UDP-Galf (M01004)
